Nitric oxide reduction in Escherichia fergusonii ATCC 35469

Class: Nitrogen metabolism. Proteins placed by automatic annotation (unreviewed entries).

Other members. Genes: norV (EFER_0368, B7LW24)
